Pathway: beta-Alanine metabolism - Leifsonia sp. PS1209
KEGG pathway leif00410
Organism: Leifsonia sp. PS1209 (Prokaryotes > Bacteria > Actinomycetota > Leifsonia)
Genes are placed on KEGG's reference pathway by orthology. The organism may not use every step.
Class: Metabolism > Metabolism of other amino acids

[Reactions]
* Propanoyl-CoA <=> Propenoyl-CoA. Propanoyl-CoA + Oxygen <=> Propenoyl-CoA + Hydrogen peroxide (R12356, EC 1.3.3.6). Catalysed by acyl-CoA oxidase: HF024_16605.
* 3-Oxopropanoate => Acetyl-CoA. 3-Oxopropanoate + CoA + NAD+ <=> Acetyl-CoA + CO2 + NADH + H+ (R00705, EC 1.2.1.18, 1.2.1.27). Catalysed by malonate-semialdehyde dehydrogenase (acetylating) / methylmalonate-semialdehyde dehydrogenase: HF024_12315, HF024_12480.
* 3-Oxopropanoate => Acetyl-CoA. 3-Oxopropanoate + CoA + NADP+ <=> Acetyl-CoA + CO2 + NADPH + H+ (R00706, EC 1.2.1.18). Catalysed by malonate-semialdehyde dehydrogenase (acetylating) / methylmalonate-semialdehyde dehydrogenase: HF024_12315, HF024_12480.
* beta-Alanine <=> 3-Oxopropanoate. beta-Alanine + 2-Oxoglutarate <=> 3-Oxopropanoate + L-Glutamate (R00908, EC 2.6.1.19, 2.6.1.55). Catalysed by 4-aminobutyrate aminotransferase / (S)-3-amino-2-methylpropionate transaminase / 5-aminovalerate transaminase: gabT (HF024_03150), gabT (HF024_06805), HF024_06835; taurine---2-oxoglutarate transaminase: HF024_12320.
* beta-Alanine => Pantothenate. ATP + (R)-Pantoate + beta-Alanine <=> AMP + Diphosphate + Pantothenate (R02473, EC 6.3.2.1). Catalysed by pantoate--beta-alanine ligase: HF024_16005.
* L-Aspartate => beta-Alanine. L-Aspartate <=> beta-Alanine + CO2 (R00489, EC 4.1.1.11, 4.1.1.15). Catalysed by aspartate 1-decarboxylase: HF024_00660; glutamate decarboxylase: HF024_00610.
* 3-Aminopropanal => beta-Alanine. 3-Aminopropanal + NAD+ + H2O <=> beta-Alanine + NADH + H+ (R00904, EC 1.2.1.3). Catalysed by aldehyde dehydrogenase (NAD+): HF024_07240.
* 4-Aminobutyraldehyde => 4-Aminobutanoate. 4-Aminobutyraldehyde + NAD+ + H2O <=> 4-Aminobutanoate + NADH + H+ (R02549, EC 1.2.1.3). Catalysed by aldehyde dehydrogenase (NAD+): HF024_07240.
* 1,3-Diaminopropane => 3-Aminopropanal. 1,3-Diaminopropane + Oxygen + H2O <=> 3-Aminopropanal + Ammonia + Hydrogen peroxide (R03139, EC 1.4.3.21). Catalysed by primary-amine oxidase: HF024_06295.

[Compounds on the reference map, across all species]
Acetyl-CoA; L-Aspartate; Malonyl-CoA; beta-Alanine; Propanoyl-CoA; Uracil; L-Histidine; 3-Oxopropanoate; Spermidine; 4-Aminobutanoate; Malonate; Carnosine; 5,6-Dihydrouracil; 4-Aminobutyraldehyde; Spermine; Propynoate; Pantothenate; Propenoyl-CoA; 1,3-Diaminopropane; 3-Hydroxypropanoate; N-Acetyl-beta-alanine; beta-Alanyl-N(pi)-methyl-L-histidine; beta-Alanyl-CoA; 3-Ureidopropionate; D-4'-Phosphopantothenate; Quinolinate; beta-Alanyl-L-arginine; beta-Alanyl-L-lysine; 3-Aminopropanal; 3-Hydroxypropionyl-CoA; beta-Nitropropanoate; 3-Aminopropiononitrile

[Related pathways]
* Fatty acid biosynthesis; Pyrimidine metabolism; Alanine, aspartate and glutamate metabolism; Arginine and proline metabolism; Cyanoamino acid metabolism; Propanoate metabolism; Pantothenate and CoA biosynthesis
